CDP-diacylglycerol biosynthesis in Gammaproteobacteria bacterium LSUCC0057

Class: Phospholipid metabolism. Proteins placed by automatic annotation (unreviewed entries).

Sub-pathway: CDP-diacylglycerol from sn-glycerol 3-phosphate
Step 3 of 3: phosphatidate cytidylyltransferase (EC 2.7.7.41). Genes: E3W66_02675 (A0A4Y8UMB9)
  a 1,2-diacyl-sn-glycero-3-phosphate + CTP + H(+) = a CDP-1,2-diacyl-sn-glycerol + diphosphate [RHEA:16229]
